A KEGG organism pathway
Organism: Spirosoma endbachense (Prokaryotes > Bacteria > Bacteroidota > Spirosoma)
Genes are placed on KEGG's reference pathway by orthology. The organism may not use every step.

Reaction sequence 1
(1) D-Glucose 1-phosphate => dTDP-glucose. dTTP + D-Glucose 1-phosphate <=> Diphosphate + dTDP-glucose (R02328, EC 2.7.7.24). Catalysed by glucose-1-phosphate thymidylyltransferase: rfbA (GJR95_04625).
(2) dTDP-glucose => dTDP-4-oxo-6-deoxy-D-glucose. dTDP-glucose <=> dTDP-4-oxo-6-deoxy-D-glucose + H2O (R06513, EC 4.2.1.46). Catalysed by dTDP-glucose 4,6-dehydratase: rfbB (GJR95_04630), GJR95_21260.
(3) dTDP-4-oxo-6-deoxy-D-glucose <=> dTDP-4-dehydro-beta-L-rhamnose (R06514, EC 5.1.3.13). Catalysed by dTDP-4-dehydrorhamnose 3,5-epimerase: rfbC (GJR95_13150).
(4) dTDP-4-dehydro-beta-L-rhamnose => dTDP-L-rhamnose. dTDP-L-rhamnose + NADP+ <=> dTDP-4-dehydro-beta-L-rhamnose + NADPH + H+ (R02777, EC 1.1.1.133). Catalysed by dTDP-4-dehydrorhamnose reductase: GJR95_04105.

Name of this pathway: Polyketide sugar unit biosynthesis - Spirosoma endbachense
KEGG pathway senf00523
Class: Metabolism > Metabolism of terpenoids and polyketides

Modules complete in this genome
* dTDP-L-Rha biosynthesis, Glc-1P => dTDP-L-Rha (M00793)
